Menaquinone biosynthesis in Ferruginibacter albus KIS38-8

Genome GCF_020042285.1 (Bacteroidota); 6 of 12 orthologous groups present.

- MenH, 2-succinyl-6-hydroxy-2,4-cyclohexadiene-1-carboxylate synthase (COG0596; EC 4.2.99.20): K9M53_RS03125 (WP_224017901.1, 317 aa), K9M53_RS04365 (WP_224018364.1, 277 aa), K9M53_RS09800 (WP_224014300.1, 263 aa), K9M53_RS10115 (WP_224014434.1, 255 aa), K9M53_RS12730 (WP_224015451.1, 212 aa), K9M53_RS12790 (WP_224015476.1, 309 aa), K9M53_RS14250 (WP_224016116.1, 265 aa), K9M53_RS14720 (WP_224016348.1, 258 aa)
- MenE/FadK, O-succinylbenzoic acid-CoA ligase (COG0318; EC 6.2.1.26): K9M53_RS04245 (WP_224018314.1, 335 aa)
- FadM, 1,4-dihydroxy-2-naphthoyl-CoA hydrolase (COG0824; EC 3.1.2.28): K9M53_RS02605 (WP_224017723.1, 143 aa), K9M53_RS10995 (WP_224014805.1, 137 aa)
- MqnA, Chorismate dehydratase (COG1427; EC 4.2.1.151): K9M53_RS05385 (WP_224018602.1, 259 aa)
- MtnN, Futalosine hydrolase (COG0775; EC 3.2.2.26): K9M53_RS08995 (WP_224013992.1, 206 aa), K9M53_RS13840 (WP_224015928.1, 256 aa)
- MqnD, 1,4-dihydroxy-6-naphtoate synthase (COG2107; EC 4.1.-.-): K9M53_RS09000 (WP_224013994.1, 279 aa)
Not found in this genome: MenF (COG1169), MenD (COG1165), MenC (COG1441), MenB (COG0447), MenA (COG1575), Add (COG1816)
